EMBL GEMs Mycobacterium sinense E1572: Other Amino Acid Metabolism
Organism: Mycobacterium sinense E1572
4 reactions and 2 genes.
The model file names no subsystems; reactions are grouped by the subsystem or pathway that their identifiers have in BiGG, VMH, KEGG or MetaCyc, so a group may be only a fragment of its pathway.

1. Amidase, EC 3.5.1.4
   H2O + Acetamide -> Acetate + Ammonium  (cytosol)
   Genes: WP_064922028.1

2. Choline dehydrogenase, EC 1.1.1.1
   Choline + NAD+ -> Betaine aldehyde + H+ + NADH  (cytosol)
   Genes: WP_064920819.1

3. G glutamyltransferase, EC 2.3.2.2
   L-Alanine + Reduced glutathione -> Cys-Gly + 5 L Glutamyl L alanine  (cytosol)

4. NH4OH dissociation
   H+ + Ammonium hydroxide <-> H2O + Ammonium  (cytosol)